Molybdopterin biosynthesis in Devosia A16

Genome GCF_001402915.1 (Alphaproteobacteria); 10 of 12 orthologous groups present.

- ModA, ABC-type molybdate transport system, periplasmic component (COG0725): APS40_RS06550 (WP_055046282.1, 250 aa)
- ModB, ABC-type molybdate transport system, permease component (COG4149): APS40_RS06545 (WP_055046281.1, 227 aa)
- MoaA, GTP 3',8-cyclase MoaA (COG2896; EC 4.1.99.22): APS40_RS18365 (WP_082434517.1, 353 aa)
- MoaC, Molybdenum cofactor biosynthesis enzyme MoaC (COG0315; EC 4.6.1.17): APS40_RS22520 (WP_055049175.1, 154 aa)
- MoaE, Molybdopterin synthase catalytic subunit MoaE (COG0314; EC 2.8.1.12): APS40_RS01500 (WP_055045377.1, 150 aa)
- MoaD, Molybdopterin synthase sulfur carrier subunit MoaD (COG1977; EC 2.8.1.12): APS40_RS01495 (WP_055045376.1, 83 aa)
- MobA, Molybdopterin-guanine dinucleotide biosynthesis protein A (COG0746; EC 2.7.7.77): APS40_RS20325 (WP_082434562.1, 213 aa)
- ThiF, Molybdopterin biosynthesis adenylyltransferase (COG0476; EC 2.7.7.80): APS40_RS12415 (WP_055047348.1, 239 aa)
- MoeA, Molybdopterin Mo-transferase (COG0303; EC 2.10.1.1): APS40_RS22525 (WP_055049176.1, 401 aa)
- MoaB, Molybdopterin adenylyltransferase MoaB/MogA (COG0521; EC 2.7.7.75): APS40_RS17430 (WP_055048261.1, 178 aa)
Not found in this genome: ModC (COG4148), MobB (COG1763)
